Lyases: carbon-carbon lyases (EC 4.1) in the metabolic network seed_Opt243277_1 of Vibrio cholerae serotype O1 (strain ATCC 39315 / El Tor Inaba N16961)

- 3-dehydro-L-gulonate-6-phosphate carboxy-lyase (rxn04928): 3-dehydro-L-gulonate 6-phosphate + H(+) => L-xylulose 5-phosphate + CO2 [cytoplasm]. Genes: peg.2981. EC 4.1.1.85
- oxaloacetate carboxy-lyase (pyruvate-forming) (rxn00162): H(+) + oxaloacetate => CO2 + pyruvate [cytoplasm]. Genes: peg.543 or peg.784 or (peg.541 and peg.542) or (peg.782 and peg.783). EC 4.1.1.112, 4.1.3.17, 1.1.1.38, 1.1.1.40
- L-ornithine carboxy-lyase (putrescine-forming) (rxn00470): H(+) + L-ornithine => putrescine + CO2 [cytoplasm]. Genes: peg.3786. EC 4.1.1.17
- phosphate:oxaloacetate carboxy-lyase (adding phosphate;phosphoenolpyruvate-forming) (rxn00251): CO2 + phosphoenolpyruvate + H2O <=> H(+) + oxaloacetate + phosphate [cytoplasm]. Genes: peg.2615. EC 4.1.1.31
- N-[(R)-4'-Phosphopantothenoyl]-L-cysteine carboxy-lyase (rxn02341): H(+) + N-[(R)-4-phosphopantothenoyl]-L-cysteine => CO2 + (R)-4'-phosphopantetheine [cytoplasm]. Genes: peg.213. EC 4.1.1.36
- ATP:oxaloacetate carboxy-lyase (transphosphorylating;phosphoenolpyruvate-forming) (rxn00247): ATP + oxaloacetate => ADP + CO2 + phosphoenolpyruvate [cytoplasm]. Genes: peg.2705. EC 4.1.1.49
- L-threonine acetaldehyde-lyase (glycine-forming) (rxn00541): L-threonine <=> glycine + acetaldehyde [cytoplasm]. Genes: peg.4024. EC 4.1.2.48, 2.1.2.1
- Uroporphyrinogen-III carboxy-lyase (rxn02288): 4 CO2 + coproporphyrinogen III <=> 4 H(+) + uroporphyrinogen III [cytoplasm]. Genes: peg.4289. EC 4.1.1.37
- 1-(5-phospho-D-ribosyl)-5-amino-4-imidazolecarboxylate carboxy-lyase (rxn02938): H(+) + 5-amino-1-(5-phospho-D-ribosyl)imidazole-4-carboxylate => 5-amino-1-(5-phospho-beta-D-ribosyl)imidazole + CO2 [cytoplasm]. Genes: peg.51 and peg.52. EC 4.1.1.21, 5.4.99.18
- 4-(2-carboxyphenyl)-4-oxobutanoyl-CoA dehydratase (cyclizing) (rxn05024): H(+) + 2-succinylbenzoyl-CoA => 1,4-dihydroxy-2-naphthoyl-CoA + H2O [cytoplasm]. Genes: peg.3936. EC 4.1.3.36
- 2-Acetolactate carboxy-lyase (rxn02113): (2S)-2-acetolactate + H(+) => ACTN + CO2 [cytoplasm]. Genes: peg.1570. EC 4.1.1.5
- Phosphatidylserine decarboxylase (n-C12:0) (rxn09197): CO2 + phosphatidylethanolamine didodecanoyl <=> phosphatidylserine didodecanoyl [cytoplasm]. Genes: peg.334. EC 4.1.1.65
- Phosphatidylserine decarboxylase (n-C14:0) (rxn09198): CO2 + phosphatidylethanolamine ditetradecanoyl <=> phosphatidylserine ditetradecanoyl [cytoplasm]. Genes: peg.334. EC 4.1.1.65
- Phosphatidylserine decarboxylase (n-C14:1) (rxn09199): CO2 + phosphatidylethanolamine ditetradec-7-enoyl <=> phosphatidylserine ditetradec-7-enoyl [cytoplasm]. Genes: peg.334. EC 4.1.1.65
- Phosphatidylserine decarboxylase (n-C16:1) (rxn09201): CO2 + phosphatidylethanolamine dihexadec-9enoyl <=> phosphatidylserine dihexadec-9-enoyl [cytoplasm]. Genes: peg.334. EC 4.1.1.65
- Phosphatidylserine decarboxylase (n-C18:1) (rxn09203): CO2 + phosphatidylethanolamine dioctadec-11-enoyl <=> phosphatidylserine dioctadec-11-enoyl [cytoplasm]. Genes: peg.334. EC 4.1.1.65
- isoheptadecanoyl-phosphatidylserine decarboxylase (rxn10232): Diisoheptadecanoylphosphatidylserine <=> CO2 + Diisoheptadecanoylphosphatidylethanolamine [cytoplasm]. Genes: peg.334. EC 4.1.1.65
- anteisoheptadecanoyl-phosphatidylserine decarboxylase (rxn10233): Dianteisoheptadecanoylphosphatidylserine <=> CO2 + Dianteisoheptadecanoylphosphatidylethanolamine [cytoplasm]. Genes: peg.334. EC 4.1.1.65
- isotetradecanoyl-phosphatidylserine decarboxylase (rxn10234): Diisotetradecanoylphosphatidylserine <=> CO2 + Diisotetradecanoylphosphatidylethanolamine [cytoplasm]. Genes: peg.334. EC 4.1.1.65
- isopentadecanoyl-phosphatidylserine decarboxylase (rxn10235): Diisopentadecanoylphosphatidylserine <=> CO2 + Diisopentadecanoylphosphatidylethanolamine [cytoplasm]. Genes: peg.334. EC 4.1.1.65
- anteisopentadecanoyl-phosphatidylserine decarboxylase (rxn10236): Dianteisopentadecanoylphosphatidylserine <=> CO2 + Dianteisopentadecanoylphosphatidylethanolamine [cytoplasm]. Genes: peg.334. EC 4.1.1.65
- isohexadecanoyl-phosphatidylserine decarboxylase (rxn10237): Diisohexadecanoylphosphatidylserine <=> CO2 + Diisohexadecanoylphosphatidylethanolamine [cytoplasm]. Genes: peg.334. EC 4.1.1.65
- 1-(2-Carboxyphenylamino)-1-deoxy-D-ribulose-5-phosphate carboxy-lyase(cyclizing) (rxn02507): 1-(2-carboxyphenylamino)-1-deoxy-D-ribulose 5-phosphate + H(+) => CO2 + (1S,2R)-1-C-(indol-3-yl)glycerol 3-phosphate + H2O [cytoplasm]. Genes: peg.1157. EC 4.1.1.48
- (2S,3R)-3-hydroxybutane-1,2,3-tricarboxylate pyruvate-lyase (succinate-forming) (rxn00289): (2S,3R)-3-hydroxybutane-1,2,3-tricarboxylate <=> pyruvate + succinate [cytoplasm]. Genes: peg.4351. EC 4.1.3.30, 4.1.3.1
- O-Succinylbenzoyl-CoA 1,4-dihydroxy-2-naphthoate-lyase (rxn02898): 2-succinylbenzoyl-CoA => CoA + 1,4-dihydroxy-2-naphthoate [cytoplasm]. Genes: peg.3936. EC 4.1.3.36
- Phosphatidylserine decarboxylase (n-C16:0) (rxn09200): CO2 + 1,2-dihexadecanoyl-sn-glycero-3-phosphoethanolamine <=> phosphatidylserine dihexadecanoyl [cytoplasm]. Genes: peg.334. EC 4.1.1.65
- Phosphatidylserine decarboxylase (n-C18:0) (rxn09202): CO2 + phosphatidylethanolamine dioctadecanoyl <=> phosphatidylserine dioctadecanoyl [cytoplasm]. Genes: peg.334. EC 4.1.1.65
- Uroporphyrinogen I carboxy-lyase (rxn03384): coproporphyrinogen I + 4 CO2 <=> 4 H(+) + uroporphyrinogen I [cytoplasm]. Genes: peg.4289. EC 4.1.1.37
- Sedoheptulose 1,7-bisphosphate D-glyceraldehyde-3-phosphate-lyase (rxn01334): D-erythrose 4-phosphate + dihydroxyacetone phosphate <=> D-sedoheptulose 1,7-bisphosphate [cytoplasm]. Genes: peg.473. EC 4.1.2.13
- chorismate pyruvate-lyase (amino-accepting; anthranilate-forming) (rxn00726): chorismate + NH4(+) => anthranilate + H(+) + pyruvate + H2O [cytoplasm]. Genes: peg.1159 and peg.1160. EC 4.1.3.27
- orotidine-5'-phosphate carboxy-lyase (UMP-forming) (rxn00710): orotidine 5'-phosphate + H(+) => UMP + CO2 [cytoplasm]. Genes: peg.1886. EC 4.1.1.23
- isocitrate glyoxylate-lyase (succinate-forming) (rxn00336): isocitrate(3-) <=> succinate + glyoxylate [cytoplasm]. Genes: peg.726. EC 4.1.3.1
- 3-octaprenyl-4-hydroxybenzoate carboxy-lyase (rxn03393): 4-hydroxy-3-(all-trans-octaprenyl)benzoate + H(+) => 2-all-trans-octaprenylphenol + CO2 [cytoplasm]. Genes: peg.305 or peg.2510. EC 4.1.1.98
- D-fructose-1,6-bisphosphate D-glyceraldehyde-3-phosphate-lyase (glycerone-phosphate-forming) (rxn00786): beta-D-fructose 1,6-bisphosphate <=> D-glyceraldehyde 3-phosphate + dihydroxyacetone phosphate [cytoplasm]. Genes: peg.473. EC 4.1.2.13
- L-tryptophan indole-lyase (deaminating; pyruvate-forming) (rxn00473): L-tryptophan + H2O => pyruvate + NH4(+) + indole [cytoplasm]. Genes: peg.2902. EC 4.1.99.1
- 4-hydroxy-2-oxoglutarate glyoxylate-lyase (pyruvate-forming) (rxn00328): 4-hydroxy-2-oxoglutarate <=> pyruvate + glyoxylate [cytoplasm]. Genes: peg.281. EC 4.1.3.16, 4.1.3.17, 4.1.3.42
- 2-amino-4-hydroxy-6-(D-erythro-1,2,3-trihydroxypropyl)-7,8-dihydropteridine glycolaldehyde-lyase (rxn02504): Dihydroneopterin <=> 6-hydroxymethyl-7,8-dihydropterin + glycolaldehyde [cytoplasm]. Genes: peg.516. EC 4.1.2.25
- (1S,2R)-1-C-(indol-3-yl)glycerol 3-phosphate D-glyceraldehyde-3-phosphate-lyase (rxn01682): D-glyceraldehyde 3-phosphate + indole <=> (1S,2R)-1-C-(indol-3-yl)glycerol 3-phosphate [cytoplasm]. Genes: peg.1155 and peg.1156. EC 4.1.2.8, 4.2.1.20
- 2-dehydro-3-deoxy-D-gluconate-6-phosphate D-glyceraldehyde-3-phosphate-lyase (rxn03884): D-glyceraldehyde 3-phosphate + pyruvate <=> 2-dehydro-3-deoxy-6-phospho-D-gluconate [cytoplasm]. Genes: peg.281. EC 4.1.2.14, 4.1.2.55
- 2-deoxy-D-ribose-5-phosphate acetaldehyde-lyase (D-glyceraldehyde-3-phosphate-forming) (rxn00784): D-glyceraldehyde 3-phosphate + acetaldehyde <=> 2-deoxy-D-ribose 5-phosphate [cytoplasm]. Genes: peg.2321. EC 4.1.2.4
- L-lysine carboxy-lyase (cadaverine-forming) (rxn00322): L-lysine + H(+) => CO2 + cadaverine [cytoplasm]. Genes: peg.4339. EC 4.1.1.18
- S-adenosyl-L-methionine carboxy-lyase [(5-deoxy-5-adenosyl)(3-aminopropyl)methylsulfonium-forming] (rxn00127): S-adenosyl-L-methionine + H(+) => S-adenosyl 3-(methylsulfanyl)propylamine + CO2 [cytoplasm]. EC 4.1.1.50
- meso-2,6-diaminoheptanedioate carboxy-lyase (L-lysine-forming) (rxn00313): H(+) + meso-2,6-diaminopimelate => L-lysine + CO2 [cytoplasm]. Genes: peg.124. EC 4.1.1.20
- D-ribulose 5-phosphate formate-lyase (L-3,4-dihydroxybutan-2-one 4-phosphate-forming) (rxn05040): D-ribulose 5-phosphate => 1-deoxy-L-glycero-tetrulose 4-phosphate + H(+) + formate [cytoplasm]. Genes: peg.2241 or peg.3783 or peg.4307. EC 4.1.99.12
- D-Fructose 1-phosphate D-glyceraldehyde-3-phosphate-lyase (rxn01870): beta-D-fructose 1-phosphate <=> D-glyceraldehyde + dihydroxyacetone phosphate [cytoplasm]. Genes: peg.473. EC 4.1.2.13
- L-aspartate 1-carboxy-lyase (beta-alanine-forming) (rxn00346): L-aspartate + H(+) => CO2 + beta-alanine [cytoplasm]. EC 4.1.1.11
- 2-oxo-4-hydroxy-4-carboxy-5-ureidoimidazoline decarboxylase (rxn04456): (S)-2-oxo-4-hydroxy-4-carboxy-5-ureidoimidazoline + H(+) => CO2 + allantoin [cytoplasm]. EC 4.1.1.-
- 4-amino-4-deoxychorismate pyruvate-lyase (rxn03841): 4-amino-4-deoxychorismate => H(+) + pyruvate + 4-aminobenzoate [cytoplasm]. Genes: peg.1993. EC 4.1.3.38
- Chorismate pyruvate-lyase (amino-accepting) (rxn00727): chorismate + L-glutamine => anthranilate + H(+) + pyruvate + L-glutamate [cytoplasm]. Genes: peg.1159 and peg.1160. EC 4.1.3.27
- L-arginine carboxy-lyase (agmatine-forming) (rxn00405): H(+) + L-arginine => CO2 + agmatine [cytoplasm]. Genes: peg.3542 or peg.4339. EC 4.1.1.19
- L-glutamate 1-carboxy-lyase (4-aminobutanoate-forming) (rxn00194): H(+) + L-glutamate => CO2 + 4-aminobutanoate [cytoplasm]. Genes: peg.1135. EC 4.1.1.15
- chorismate pyruvate-lyase (4-hydroxybenzoate-forming) (rxn00966): chorismate => 4-hydroxybenzoate + pyruvate [cytoplasm]. Genes: peg.95. EC 4.1.3.40
- citrate oxaloacetate-lyase (forming acetate from the pro-S carboxymethyl group of citrate) (rxn00265): citrate <=> acetate + oxaloacetate [cytoplasm]. Genes: peg.788 and peg.789. EC 4.1.3.6
